Clusters of the STRING functional association network
Organism: Citrus x clementina

P granule: V4SSP9_9ROSI, V4TC56_9ROSI, V4TM20_9ROSI, V4VCZ9_9ROSI, V4VEI2_9ROSI
Mixed, incl. Spliceosomal complex assembly, and Splicing factor, RBM39-like: V4S3W8_9ROSI, V4S3X1_9ROSI, V4S904_9ROSI, V4SD77_9ROSI, V4SE23_9ROSI, V4SFJ9_9ROSI, V4SKR0_9ROSI, V4SQH4_9ROSI, V4STE2_9ROSI, V4SWG0_9ROSI, V4SZD0_9ROSI, V4T8I5_9ROSI, V4T9Q5_9ROSI, V4T9Y2_9ROSI, V4TJ35_9ROSI, V4U0H1_9ROSI, V4UEB3_9ROSI, V4UHZ2_9ROSI, V4VG02_9ROSI
Mixed, incl. Spliceosomal complex assembly, and Splicing factor, RBM39-like: V4S3W8_9ROSI, V4S904_9ROSI, V4SD77_9ROSI, V4SE23_9ROSI, V4SFJ9_9ROSI, V4SKR0_9ROSI, V4SQH4_9ROSI, V4STE2_9ROSI, V4SWG0_9ROSI, V4SZD0_9ROSI, V4T8I5_9ROSI, V4UEB3_9ROSI, V4VG02_9ROSI
Mixed, incl. Biosynthesis of various secondary metabolites - part 2, and Spliceosomal complex assembly: V4SE23_9ROSI, V4SKR0_9ROSI, V4STE2_9ROSI, V4SZD0_9ROSI, V4T8I5_9ROSI, V4UEB3_9ROSI, V4VG02_9ROSI
Mixed, incl. Splicing factor, RBM39-like, and Flap-structured DNA binding: V4S3W8_9ROSI, V4S904_9ROSI, V4SD77_9ROSI, V4SFJ9_9ROSI, V4SQH4_9ROSI, V4SWG0_9ROSI
Mixed, incl. Trihelix transcription factor ASIL1/2-like, and Frigida-like: V4S3X1_9ROSI, V4T9Q5_9ROSI, V4T9Y2_9ROSI, V4TJ35_9ROSI, V4U0H1_9ROSI, V4UHZ2_9ROSI
Glycolysis, and Lactaldehyde dehydrogenase activity: V4RQI0_9ROSI, V4RQS1_9ROSI, V4RW71_9ROSI, V4S4H5_9ROSI, V4S7U5_9ROSI, V4S9G5_9ROSI, V4S9I1_9ROSI, V4SDD5_9ROSI, V4SEB3_9ROSI, V4SER6_9ROSI, V4SGV7_9ROSI, V4SHF2_9ROSI, V4SLY1_9ROSI, V4SV61_9ROSI, V4SXH3_9ROSI, V4T1F9_9ROSI, V4T1M5_9ROSI, V4T4D0_9ROSI, V4T6F5_9ROSI, V4TG48_9ROSI, V4TGR8_9ROSI, V4TIZ1_9ROSI, V4TJP3_9ROSI, V4TM67_9ROSI, V4TNF5_9ROSI, V4TW85_9ROSI, V4TXG4_9ROSI, V4U239_9ROSI, V4U3B6_9ROSI, V4U7K3_9ROSI, V4UE37_9ROSI, V4UFJ7_9ROSI, V4UH48_9ROSI, V4UIH1_9ROSI, V4UPH1_9ROSI, V4UQS9_9ROSI, V4V5K0_9ROSI, V4VFS1_9ROSI, V4VKP2_9ROSI, V4VMP3_9ROSI, V4WE83_9ROSI
Glycolysis, and Lactaldehyde dehydrogenase activity: V4RQS1_9ROSI, V4S7U5_9ROSI, V4S9G5_9ROSI, V4S9I1_9ROSI, V4SDD5_9ROSI, V4SEB3_9ROSI, V4SER6_9ROSI, V4SGV7_9ROSI, V4SHF2_9ROSI, V4SLY1_9ROSI, V4SV61_9ROSI, V4T6F5_9ROSI, V4TG48_9ROSI, V4TJP3_9ROSI, V4TM67_9ROSI, V4U239_9ROSI, V4U7K3_9ROSI, V4UH48_9ROSI, V4UIH1_9ROSI, V4UPH1_9ROSI, V4V5K0_9ROSI, V4VFS1_9ROSI, V4VKP2_9ROSI, V4VMP3_9ROSI
Gluconeogenesis, and Glyceraldehyde-3-phosphate dehydrogenase, type I: V4RQS1_9ROSI, V4S7U5_9ROSI, V4S9G5_9ROSI, V4S9I1_9ROSI, V4SDD5_9ROSI, V4SER6_9ROSI, V4SGV7_9ROSI, V4SLY1_9ROSI, V4SV61_9ROSI, V4T6F5_9ROSI, V4TG48_9ROSI, V4TM67_9ROSI, V4U239_9ROSI, V4U7K3_9ROSI, V4UH48_9ROSI, V4UPH1_9ROSI, V4V5K0_9ROSI, V4VKP2_9ROSI
Mixed, incl. Phosphoglycerate mutase activity, and Lactaldehyde dehydrogenase activity: V4RQS1_9ROSI, V4S7U5_9ROSI, V4S9G5_9ROSI, V4S9I1_9ROSI, V4SDD5_9ROSI, V4SGV7_9ROSI, V4SLY1_9ROSI, V4SV61_9ROSI, V4U239_9ROSI, V4UH48_9ROSI, V4UPH1_9ROSI, V4V5K0_9ROSI, V4VKP2_9ROSI
Mixed, incl. Lactaldehyde dehydrogenase activity, and Triosephosphate isomerase, active site: V4RQS1_9ROSI, V4S9G5_9ROSI, V4S9I1_9ROSI, V4SGV7_9ROSI, V4U239_9ROSI, V4UH48_9ROSI, V4VKP2_9ROSI
Phosphoglycerate mutase activity, and Enolase: V4S7U5_9ROSI, V4SDD5_9ROSI, V4SLY1_9ROSI, V4SV61_9ROSI, V4UPH1_9ROSI, V4V5K0_9ROSI
glyceraldehyde-3-phosphate dehydrogenase (NADP+) (phosphorylating) activity, and Phosphoglycerate kinase, conserved site: V4SER6_9ROSI, V4T6F5_9ROSI, V4TG48_9ROSI, V4TM67_9ROSI, V4U7K3_9ROSI
Mixed, incl. Triosephosphate isomerase, and glyceraldehyde-3-phosphate dehydrogenase (NAD+) (phosphorylating) activity: V4RW71_9ROSI, V4S4H5_9ROSI, V4SXH3_9ROSI, V4T1F9_9ROSI, V4T1M5_9ROSI, V4T4D0_9ROSI, V4TNF5_9ROSI, V4TW85_9ROSI, V4TXG4_9ROSI, V4U3B6_9ROSI, V4UE37_9ROSI, V4UFJ7_9ROSI, V4UQS9_9ROSI, V4WE83_9ROSI
Mixed, incl. Aldehyde-lyase activity, and Triosephosphate isomerase: V4S4H5_9ROSI, V4T1F9_9ROSI, V4T1M5_9ROSI, V4TNF5_9ROSI, V4UFJ7_9ROSI, V4UQS9_9ROSI
Triosephosphate isomerase, and glyceraldehyde-3-phosphate dehydrogenase (NAD+) (phosphorylating) activity: V4SXH3_9ROSI, V4T4D0_9ROSI, V4TW85_9ROSI, V4TXG4_9ROSI, V4U3B6_9ROSI, V4WE83_9ROSI
Pentose phosphate pathway, and Hexokinase: V4S5D6_9ROSI, V4SHC8_9ROSI, PFK, V4SHL6_9ROSI, V4SIR2_9ROSI, V4SJ74_9ROSI, V4SKG4_9ROSI, PFK-2, V4SMP1_9ROSI, V4STE7_9ROSI, V4SZ33_9ROSI, V4T3G2_9ROSI, V4TGE3_9ROSI, PFP-BETA, V4TPG9_9ROSI, V4TY40_9ROSI, V4U299_9ROSI, PFK-3, V4U716_9ROSI, V4UC29_9ROSI, V4UJ81_9ROSI, PFK-4, PFK-5, V4V8E3_9ROSI, PFP-ALPHA, V4VBL2_9ROSI, V4VY37_9ROSI, V4W5U2_9ROSI, PFK-6
Fructose 6-phosphate metabolic process, and Insulin effects increased synthesis of Xylulose-5-Phosphate: V4S5D6_9ROSI, V4SHC8_9ROSI, PFK, V4SIR2_9ROSI, V4SJ74_9ROSI, V4SKG4_9ROSI, PFK-2, V4SMP1_9ROSI, V4SZ33_9ROSI, V4T3G2_9ROSI, V4TGE3_9ROSI, V4TPG9_9ROSI, V4TY40_9ROSI, V4U299_9ROSI, PFK-3, V4U716_9ROSI, V4UJ81_9ROSI, PFK-4, PFK-5, V4V8E3_9ROSI, V4VBL2_9ROSI, V4W5U2_9ROSI, PFK-6
Fructose 6-phosphate metabolic process, and Transketolase family: V4S5D6_9ROSI, PFK, V4SIR2_9ROSI, PFK-2, V4SMP1_9ROSI, V4SZ33_9ROSI, V4T3G2_9ROSI, V4TPG9_9ROSI, V4TY40_9ROSI, PFK-3, V4UJ81_9ROSI, PFK-4, PFK-5, V4VBL2_9ROSI, PFK-6
Insulin effects increased synthesis of Xylulose-5-Phosphate, and Fructose-1,6-bisphosphatase: V4S5D6_9ROSI, PFK-2, V4SZ33_9ROSI, V4T3G2_9ROSI, V4TPG9_9ROSI, V4TY40_9ROSI, PFK-4, V4VBL2_9ROSI
Gluconeogenesis, and Phosphoglucomutase: V4SHC8_9ROSI, V4SKG4_9ROSI, V4TGE3_9ROSI, V4U716_9ROSI, V4V8E3_9ROSI, V4W5U2_9ROSI
rRNA binding, and Organellar large ribosomal subunit: V4RMK3_9ROSI, V4RN77_9ROSI, V4RTD8_9ROSI, V4RUQ3_9ROSI, V4RUW5_9ROSI, V4RXM0_9ROSI, V4S186_9ROSI, V4S2N4_9ROSI, V4S625_9ROSI, V4S8S2_9ROSI, V4S9L5_9ROSI, V4SGV8_9ROSI, V4SJP9_9ROSI, V4SKH7_9ROSI, V4SNK2_9ROSI, V4SR92_9ROSI, V4SRV8_9ROSI, V4SSU6_9ROSI, V4SUK0_9ROSI, V4SXS2_9ROSI, V4T176_9ROSI, V4T1A8_9ROSI, V4T7I1_9ROSI, V4T852_9ROSI, V4TA42_9ROSI, V4TD26_9ROSI, V4TF33_9ROSI, V4TI68_9ROSI, V4TK23_9ROSI, V4TMT5_9ROSI, V4TNF2_9ROSI, V4TPD8_9ROSI, V4TQQ2_9ROSI, V4TTC9_9ROSI, V4TU53_9ROSI, V4TUH6_9ROSI, V4TUX9_9ROSI, V4U2C9_9ROSI, V4U2R6_9ROSI, V4U330_9ROSI, V4U5R0_9ROSI, V4U853_9ROSI, V4U8B9_9ROSI, V4UAK7_9ROSI, V4UDL8_9ROSI, V4UG15_9ROSI, V4UI67_9ROSI, V4UL75_9ROSI, V4UM17_9ROSI, V4UNL8_9ROSI, V4UT28_9ROSI, V4UTM1_9ROSI, V4V6Z9_9ROSI, V4V7U2_9ROSI, V4VIG5_9ROSI, V4W225_9ROSI, V4W328_9ROSI, V4W6I4_9ROSI, V4W8N2_9ROSI, V4WCK9_9ROSI
GDP-mannose biosynthetic process, and Hexokinase, binding site: V4SHL6_9ROSI, V4STE7_9ROSI, PFP-BETA, V4UC29_9ROSI, V4VY37_9ROSI
Pentose-phosphate shunt, and Pentose phosphate pathway: V4RQF2_9ROSI, V4S293_9ROSI, V4SF56_9ROSI, V4SI24_9ROSI, V4SW39_9ROSI, V4T132_9ROSI, V4T142_9ROSI, V4T3P3_9ROSI, V4T8J9_9ROSI, V4T9I4_9ROSI, V4TE07_9ROSI, V4TH53_9ROSI, V4TIU2_9ROSI, V4TIZ5_9ROSI, V4TM32_9ROSI, V4TMI0_9ROSI, V4TMV4_9ROSI, V4TNE9_9ROSI, V4TRS7_9ROSI, V4TZW8_9ROSI, V4UKL6_9ROSI, V4UVF2_9ROSI, V4VE90_9ROSI, V4VM46_9ROSI, V4VNT3_9ROSI, V4VQ61_9ROSI, V4VQA7_9ROSI
Pentose-phosphate shunt, and D-ribulokinase activity: V4RQF2_9ROSI, V4S293_9ROSI, V4SI24_9ROSI, V4T132_9ROSI, V4T3P3_9ROSI, V4T8J9_9ROSI, V4T9I4_9ROSI, V4TE07_9ROSI, V4TH53_9ROSI, V4TIU2_9ROSI, V4TIZ5_9ROSI, V4TM32_9ROSI, V4TMI0_9ROSI, V4TMV4_9ROSI, V4TNE9_9ROSI, V4TRS7_9ROSI, V4TZW8_9ROSI, V4UVF2_9ROSI, V4VE90_9ROSI, V4VNT3_9ROSI, V4VQ61_9ROSI, V4VQA7_9ROSI
Pentose-phosphate shunt, non-oxidative branch, and D-ribulokinase activity: V4RQF2_9ROSI, V4T132_9ROSI, V4T8J9_9ROSI, V4T9I4_9ROSI, V4TIU2_9ROSI, V4TNE9_9ROSI, V4VQA7_9ROSI
rRNA binding, and Organellar large ribosomal subunit: V4RMK3_9ROSI, V4RN77_9ROSI, V4RTD8_9ROSI, V4RUQ3_9ROSI, V4RUW5_9ROSI, V4RXM0_9ROSI, V4S186_9ROSI, V4S2N4_9ROSI, V4S625_9ROSI, V4S8S2_9ROSI, V4SGV8_9ROSI, V4SJP9_9ROSI, V4SKH7_9ROSI, V4SR92_9ROSI, V4SRV8_9ROSI, V4SSU6_9ROSI, V4SUK0_9ROSI, V4SXS2_9ROSI, V4T176_9ROSI, V4T1A8_9ROSI, V4T7I1_9ROSI, V4TA42_9ROSI, V4TD26_9ROSI, V4TF33_9ROSI, V4TI68_9ROSI, V4TK23_9ROSI, V4TMT5_9ROSI, V4TNF2_9ROSI, V4TPD8_9ROSI, V4TQQ2_9ROSI, V4TU53_9ROSI, V4TUH6_9ROSI, V4TUX9_9ROSI, V4U2C9_9ROSI, V4U2R6_9ROSI, V4U330_9ROSI, V4U8B9_9ROSI, V4UAK7_9ROSI, V4UDL8_9ROSI, V4UG15_9ROSI, V4UI67_9ROSI, V4UL75_9ROSI, V4UM17_9ROSI, V4UNL8_9ROSI, V4UT28_9ROSI, V4UTM1_9ROSI, V4V6Z9_9ROSI, V4V7U2_9ROSI, V4VIG5_9ROSI, V4W225_9ROSI, V4W328_9ROSI, V4W6I4_9ROSI, V4W8N2_9ROSI, V4WCK9_9ROSI
Pentose-phosphate shunt, oxidative branch, and 6-Phosphogluconolactonase: V4SI24_9ROSI, V4TIZ5_9ROSI, V4TMI0_9ROSI, V4TMV4_9ROSI, V4TRS7_9ROSI, V4VE90_9ROSI, V4VQ61_9ROSI
rRNA binding, and Organellar large ribosomal subunit: V4RMK3_9ROSI, V4RN77_9ROSI, V4RTD8_9ROSI, V4RUQ3_9ROSI, V4RUW5_9ROSI, V4RXM0_9ROSI, V4S186_9ROSI, V4S2N4_9ROSI, V4S625_9ROSI, V4S8S2_9ROSI, V4SGV8_9ROSI, V4SJP9_9ROSI, V4SKH7_9ROSI, V4SR92_9ROSI, V4SRV8_9ROSI, V4SSU6_9ROSI, V4SXS2_9ROSI, V4T176_9ROSI, V4T1A8_9ROSI, V4T7I1_9ROSI, V4TA42_9ROSI, V4TD26_9ROSI, V4TF33_9ROSI, V4TI68_9ROSI, V4TK23_9ROSI, V4TMT5_9ROSI, V4TNF2_9ROSI, V4TQQ2_9ROSI, V4TU53_9ROSI, V4TUH6_9ROSI, V4TUX9_9ROSI, V4U2R6_9ROSI, V4U330_9ROSI, V4U8B9_9ROSI, V4UAK7_9ROSI, V4UG15_9ROSI, V4UI67_9ROSI, V4UL75_9ROSI, V4UM17_9ROSI, V4UNL8_9ROSI, V4UT28_9ROSI, V4UTM1_9ROSI, V4V6Z9_9ROSI, V4V7U2_9ROSI, V4VIG5_9ROSI, V4W225_9ROSI, V4W6I4_9ROSI, V4W8N2_9ROSI, V4WCK9_9ROSI
Citrate cycle (TCA cycle), and Oxidoreductase activity, acting on the aldehyde or oxo group of donors, disulfide as acceptor: V4RXM3_9ROSI, V4RXR2_9ROSI, V4RXY7_9ROSI, V4RY98_9ROSI, V4S227_9ROSI, V4S230_9ROSI, V4S2B6_9ROSI, V4S5A8_9ROSI, V4S6V5_9ROSI, V4S705_9ROSI, V4SA43_9ROSI, V4SA47_9ROSI, V4SED1_9ROSI, V4SJF8_9ROSI, V4SMU3_9ROSI, V4SN69_9ROSI, V4SNC4_9ROSI, V4SPV4_9ROSI, V4SRE8_9ROSI, V4SSN1_9ROSI, V4SXW7_9ROSI, V4T1Z2_9ROSI, V4T3X0_9ROSI, V4T9B2_9ROSI, V4TAK3_9ROSI, V4TAX6_9ROSI, V4TG03_9ROSI, V4TH22_9ROSI, V4TIT4_9ROSI, V4TKA7_9ROSI, V4TNS9_9ROSI, V4TPJ1_9ROSI, V4TSI1_9ROSI, V4TYL3_9ROSI, V4TYX0_9ROSI, V4TZ30_9ROSI, V4TZU5_9ROSI, V4U1N9_9ROSI, V4U2Z2_9ROSI, V4U5R5_9ROSI, V4U6N2_9ROSI, V4U6T1_9ROSI, V4U8J0_9ROSI, V4U9I2_9ROSI, V4UA70_9ROSI, V4UBZ8_9ROSI, V4UCQ4_9ROSI, V4UEW2_9ROSI, V4UHK2_9ROSI, V4V6A0_9ROSI, V4VAL6_9ROSI, V4VHI6_9ROSI, V4VWH7_9ROSI, V4W1N0_9ROSI, V4W9I9_9ROSI, V4WHT6_9ROSI
Citrate cycle (TCA cycle), and succinate-CoA ligase (GDP-forming) activity: V4RXR2_9ROSI, V4S2B6_9ROSI, V4S5A8_9ROSI, V4S6V5_9ROSI, V4SA43_9ROSI, V4SMU3_9ROSI, V4SN69_9ROSI, V4SNC4_9ROSI, V4SRE8_9ROSI, V4SSN1_9ROSI, V4SXW7_9ROSI, V4T3X0_9ROSI, V4TAK3_9ROSI, V4TG03_9ROSI, V4TIT4_9ROSI, V4TSI1_9ROSI, V4TYL3_9ROSI, V4TZ30_9ROSI, V4U5R5_9ROSI, V4U6N2_9ROSI, V4U6T1_9ROSI, V4U8J0_9ROSI, V4U9I2_9ROSI, V4UA70_9ROSI, V4UBZ8_9ROSI, V4UCQ4_9ROSI, V4UEW2_9ROSI, V4UHK2_9ROSI, V4VAL6_9ROSI, V4W1N0_9ROSI, V4WHT6_9ROSI
Mixed, incl. Succinyl-CoA synthetase-like, and Oxoglutarate dehydrogenase complex: V4S2B6_9ROSI, V4S6V5_9ROSI, V4SNC4_9ROSI, V4SRE8_9ROSI, V4SSN1_9ROSI, V4T3X0_9ROSI, V4TG03_9ROSI, V4TIT4_9ROSI, V4TSI1_9ROSI, V4TYL3_9ROSI, V4TZ30_9ROSI, V4U5R5_9ROSI, V4U6N2_9ROSI, V4U8J0_9ROSI, V4UEW2_9ROSI, V4UHK2_9ROSI, V4VAL6_9ROSI
Tricarboxylic acid cycle enzyme complex: V4SSN1_9ROSI, V4T3X0_9ROSI, V4TSI1_9ROSI, V4TYL3_9ROSI, V4TZ30_9ROSI, V4UEW2_9ROSI, V4VAL6_9ROSI
Mixed, incl. rRNA binding, and Organellar large ribosomal subunit: V4RMK3_9ROSI, V4RN77_9ROSI, V4RTD8_9ROSI, V4RUQ3_9ROSI, V4RUW5_9ROSI, V4RXM0_9ROSI, V4S186_9ROSI, V4S2N4_9ROSI, V4S625_9ROSI, V4S8S2_9ROSI, V4SJP9_9ROSI, V4SKH7_9ROSI, V4SR92_9ROSI, V4SRV8_9ROSI, V4SSU6_9ROSI, V4SXS2_9ROSI, V4T176_9ROSI, V4T1A8_9ROSI, V4T7I1_9ROSI, V4TA42_9ROSI, V4TD26_9ROSI, V4TF33_9ROSI, V4TK23_9ROSI, V4TMT5_9ROSI, V4TNF2_9ROSI, V4TQQ2_9ROSI, V4TU53_9ROSI, V4TUH6_9ROSI, V4TUX9_9ROSI, V4U2R6_9ROSI, V4U330_9ROSI, V4U8B9_9ROSI, V4UAK7_9ROSI, V4UI67_9ROSI, V4UL75_9ROSI, V4UM17_9ROSI, V4UNL8_9ROSI, V4UT28_9ROSI, V4UTM1_9ROSI, V4V6Z9_9ROSI, V4V7U2_9ROSI, V4VIG5_9ROSI, V4W8N2_9ROSI, V4WCK9_9ROSI
Mixed, incl. rRNA binding, and Ribosomal L28 family: V4RUQ3_9ROSI, V4RUW5_9ROSI, V4RXM0_9ROSI, V4S186_9ROSI, V4S2N4_9ROSI, V4S625_9ROSI, V4S8S2_9ROSI, V4SJP9_9ROSI, V4SKH7_9ROSI, V4SRV8_9ROSI, V4SXS2_9ROSI, V4T1A8_9ROSI, V4TD26_9ROSI, V4TF33_9ROSI, V4TK23_9ROSI, V4TMT5_9ROSI, V4TNF2_9ROSI, V4TQQ2_9ROSI, V4TU53_9ROSI, V4TUH6_9ROSI, V4TUX9_9ROSI, V4U2R6_9ROSI, V4U330_9ROSI, V4U8B9_9ROSI, V4UAK7_9ROSI, V4UL75_9ROSI, V4UM17_9ROSI, V4UNL8_9ROSI, V4V6Z9_9ROSI, V4VIG5_9ROSI, V4W8N2_9ROSI, V4WCK9_9ROSI
Acyltransferase activity, acyl groups converted into alkyl on transfer, and Aconitase A, swivel domain: V4S2B6_9ROSI, V4S6V5_9ROSI, V4SNC4_9ROSI, V4TG03_9ROSI, V4TIT4_9ROSI, V4U5R5_9ROSI, V4UHK2_9ROSI
Isocitrate metabolic process, and Glu/Leu/Phe/Val dehydrogenase, dimerisation domain: V4RXR2_9ROSI, V4S5A8_9ROSI, V4SA43_9ROSI, V4SMU3_9ROSI, V4SN69_9ROSI, V4SXW7_9ROSI, V4TAK3_9ROSI, V4U6T1_9ROSI, V4U9I2_9ROSI, V4UBZ8_9ROSI, V4UCQ4_9ROSI, V4WHT6_9ROSI
Isocitrate metabolic process: V4S5A8_9ROSI, V4SA43_9ROSI, V4SMU3_9ROSI, V4SN69_9ROSI, V4SXW7_9ROSI, V4U9I2_9ROSI
Glu/Leu/Phe/Val dehydrogenase, dimerisation domain, and Aspartate/other aminotransferase: V4RXR2_9ROSI, V4TAK3_9ROSI, V4UBZ8_9ROSI, V4UCQ4_9ROSI, V4WHT6_9ROSI
L28p-like, and rRNA binding: V4RUQ3_9ROSI, V4RXM0_9ROSI, V4S186_9ROSI, V4S2N4_9ROSI, V4S625_9ROSI, V4S8S2_9ROSI, V4SJP9_9ROSI, V4SRV8_9ROSI, V4SXS2_9ROSI, V4T1A8_9ROSI, V4TD26_9ROSI, V4TF33_9ROSI, V4TK23_9ROSI, V4TMT5_9ROSI, V4TNF2_9ROSI, V4TU53_9ROSI, V4U2R6_9ROSI, V4U330_9ROSI, V4U8B9_9ROSI, V4UAK7_9ROSI, V4UL75_9ROSI, V4UM17_9ROSI, V4UNL8_9ROSI, V4W8N2_9ROSI, V4WCK9_9ROSI
